Organism: Durio zibethinus
Source: MapMan bin assignment (PLAZA 5.0)

Aureusidin synthase (6):
Duzib132G0353, Duzib281G0001, Duzib160G0292, Duzib160G0420, Duzib235G0448, Duzib248G1638

MapMan bin: Secondary metabolism > phenolics > flavonoid biosynthesis > aurones
Identifier: 9.2.2.8
Parent bin: Secondary metabolism > phenolics > flavonoid biosynthesis
Child terms with annotated genes: Secondary metabolism > phenolics > flavonoid biosynthesis > aurones > aureusidin synthase (6)
